One subsystem of EMBL GEMs Halomicronema hongdechloris C2206, a genome-scale metabolic model of Halomicronema hongdechloris C2206: 9 reactions and 10 genes.
The model file names no subsystems; reactions are grouped by the subsystem or pathway that their identifiers have in BiGG, VMH, KEGG or MetaCyc, so a group may be only a fragment of its pathway.

1. Glycolaldehyde dehydrogenase, EC 1.2.1.21
   Glycolaldehyde + H2O + NAD+ -> Glycolate + 2 H+ + NADH  (cytosol)
   Genes: WP_088430448.1

2. Glycine Cleavage System, EC 2.1.2.10
   Glycine + NAD+ + 5,6,7,8-Tetrahydrofolate -> CO2 + 5,10-Methylenetetrahydrofolate + NADH + Ammonium  (cytosol)
   Genes: WP_080805481.1 and WP_080807842.1 and WP_080807845.1 and WP_088431693.1

3. Methylenetetrahydrofolate dehydrogenase (NADP), EC 1.5.1.5
   5,10-Methylenetetrahydrofolate + NADP+ <-> 5,10-Methenyltetrahydrofolate + NADPH  (cytosol)
   Genes: WP_080810834.1

4. Methenyltetrahydrofolate cyclohydrolase, EC 3.5.4.9
   H2O + 5,10-Methenyltetrahydrofolate <-> 10-Formyltetrahydrofolate + H+  (cytosol)
   Genes: WP_080810834.1

5. Tetrahydrofolate aminomethyltransferase, EC 2.1.2.10
   H2O + 5,10-Methenyltetrahydrofolate -> 5-Formyltetrahydrofolate + H+  (cytosol)

6. Aminomethyltransferase, EC 2.1.2.10
   5-Formyltetrahydrofolate + H+ -> H2O + 5,10-Methenyltetrahydrofolate  (cytosol)
   Genes: WP_080813597.1 or WP_088431693.1

7. 5 10 methylenetetrahydrofolatereductase  NADPH, EC 1.5.1.20
   2 H+ + 5,10-Methylenetetrahydrofolate + NADPH -> 5-Methyltetrahydrofolate + NADP+  (cytosol)
   Genes: WP_088430402.1 or WP_088431709.1

8. 2-amino-4-hydroxy-6-hydroxymethyldihydropteridine diphosphokinase
   ATP + 2 Amino 4 hydroxy 6 hydroxymethyl 7 8 dihydropteridine -> AMP + H+ + 2 Amino 4 hydroxy 6 hydroxymethyl 7 8 dihydropteridine diphosphate  (cytosol)
   Genes: WP_080811643.1

9. Dihydropteroate synthase, EC 2.5.1.15
   4-Aminobenzoate + 2 Amino 4 hydroxy 6 hydroxymethyl 7 8 dihydropteridine diphosphate -> Dihydropteroate + Diphosphate  (cytosol)
   Genes: WP_080811643.1

Subsystem: Folate Metabolism